Organism: Homo sapiens

Components:
C8G (Complement component C8 gamma chain, UniProt P07360)
ALOX5AP (Arachidonate 5-lipoxygenase-activating protein, UniProt P20292)
CEACAM8 (Cell adhesion molecule CEACAM8, UniProt P31997)
CHI3L1 (Chitinase-3-like protein 1, UniProt P36222)
CEACAM6 (Cell adhesion molecule CEACAM6, UniProt P40199)
RHBDD1 (Rhomboid-related protein 4, UniProt Q8TEB9)
SERPINI1 (Neuroserpin, UniProt Q99574)

hu.MAP: huMAP3_14699.1
Evidence: machine learning method evidence used in automatic assertion (ECO:0008004)

Complex: Predicted complex ALOX5AP-C8G-CEACAM6-CEACAM8 and others
Complex Portal accession: CPX-20004